Oxalate degradation in Kribbella pratensis

Class: Metabolic intermediate degradation. Proteins placed by automatic annotation (unreviewed entries).

Sub-pathway: CO(2) and formate from oxalate
Step 1 of 2: formyl-CoA transferase (EC 2.8.3.16). Genes: frc (EV653_0112, A0A4R8CFC5)
  formyl-CoA + oxalate = oxalyl-CoA + formate [RHEA:16545]
